A KEGG organism pathway
Organism: Notechis scutatus (mainland tiger snake) (Eukaryotes > Animals > Reptiles > Squamata)
Genes are placed on KEGG's reference pathway by orthology. The organism may not use every step.

[Interactions and regulation (reference wiring, genes placed by orthology)]
- VAMP1/113412934 [VAMP2]/113428827 [VAMP2] activates the complex of SNAP23 + STX1A group (STX1A, STX1B, STX3, STX2, STX4, 113416638 [STX1B_2_3]).
- VAMP4 activates the complex of SNAP23 + STX1A group.
- VAMP4 activates the complex of STX16 + STX6 + VTI1A/VTI1B.
- YKT6 activates the complex of VTI1A/VTI1B + STX8 + STX7.
- BET1/BET1L activates the complex of SEC22B/113424933 [SEC22] + GOSR2.
- SEC22B/113424933 [SEC22] activates the complex of BNIP1 + USE1 + STX18.

[Genes]
- STX1A (113414662): syntaxin 1A [K04560]
- 113416638: syntaxin 1B/2/3 [K08486]
- STX1B (113422506): syntaxin 1B/2/3 [K08486]
- STX3 (113423813): syntaxin 1B/2/3 [K08486]
- STX2 (113426910): syntaxin 1B/2/3 [K08486]
- STX19 (113409804): syntaxin 11 [K08487]
- STX11 (113411234): syntaxin 11 [K08487]
- STX7 (113411182): syntaxin 7 [K08488]
- STX16 (113410382): syntaxin 16 [K08489]
- STX18 (113426170): syntaxin 18 [K08492]
- VTI1A (113414029): vesicle transport through interaction with t-SNAREs 1 [K08493]
- VTI1B (113414316): vesicle transport through interaction with t-SNAREs 1 [K08493]
- GOSR2 (113422064): Golgi SNAP receptor complex member 2 [K08496]
- BNIP1 (113425885): protein transport protein SEC20 [K08497]
- STX6 (113413166): syntaxin 6 [K08498]
- STX8 (113418223): syntaxin 8 [K08501]
- BET1 (113417341): blocked early in transport 1 [K08504]
- BET1L (113424558): blocked early in transport 1 [K08504]
- USE1 (113414187): unconventional SNARE in the endoplasmic reticulum protein 1 [K08507]
- SNAP23 (113414262): synaptosomal-associated protein 23 [K08508]
- SNAP29 (113424816): synaptosomal-associated protein 29 [K08509]
- VAMP1 (113425772): vesicle-associated membrane protein 1 [K08510]
- VAMP8 (113417894): vesicle-associated membrane protein 8 [K08512]
- VAMP4 (113424963): vesicle-associated membrane protein 4 [K08513]
- VAMP5 (113423387): vesicle-associated membrane protein 5 [K08514]
- VAMP7 (113416658): vesicle-associated membrane protein 7 [K08515]
- YKT6 (113414476): synaptobrevin homolog YKT6 [K08516]
- 113424933: vesicle transport protein SEC22 [K08517]
- SEC22B (113426132): vesicle transport protein SEC22 [K08517]
- STX4 (113422501): syntaxin 4 [K13502]
- 113412934: vesicle-associated membrane protein 2-like [K13504]
- 113428827: vesicle-associated membrane protein 2-like [K13504]

This pathway is SNARE interactions in vesicular transport - Notechis scutatus (mainland tiger snake).
KEGG pathway nss04130
Class: Genetic Information Processing > Folding, sorting and degradation
